(R)-mevalonate biosynthesis in Drechmeria coniospora

Class: Metabolic intermediate biosynthesis. Proteins placed by automatic annotation (unreviewed entries).

Sub-pathway: (R)-mevalonate from acetyl-CoA
Step 3 of 3: hydroxymethylglutaryl-CoA reductase (NADPH) (EC 1.1.1.34). Genes: DCS_04296 (A0A151GJM6)
  (R)-mevalonate + 2 NADP(+) + CoA = (3S)-3-hydroxy-3-methylglutaryl-CoA + 2 NADPH + 2 H(+) [RHEA:15989]
